Mindy2
Organism: Rattus norvegicus (translated from human by orthology)
Identifier: D3ZWA1

Regulation collected from pathway and interaction resources:
A0A0G2JSI8 regulates transcription of Mindy2 [HTRIdb; PMID 20610535]
Epas1 regulates transcription of Mindy2 [PAZAR; PMID 20061373]